One subsystem of 1870995.7 (emmamglass/ProbioticsAndWomensHealth), a genome-scale metabolic model of Actinotignum timonense: 6 reactions and 7 genes.
The model file names no subsystems; reactions are grouped by the subsystem or pathway that their identifiers have in BiGG, VMH, KEGG or MetaCyc, so a group may be only a fragment of its pathway.
Gene identifiers with a prefix, such as actt:DDD63_04410, appear to be sequence matches in KEGG and can belong to other species.

reaction | equation | compartment | EC | gene rule | PMID
Phosphofructokinase | ATP + D-fructose-6-phosphate <=> D-fructose-1,6-bisphosphate + ADP + H+ | cytosol | 2.7.1.11 | actt:DDD63_04410 or asg:FB03_06760 | -
Fructose-Bisphosphate Aldolase, Putative | Glycerone-phosphate + Glyceraldehyde3-phosphate <=> D-fructose-1,6-bisphosphate | cytosol | 4.1.2.13 | asg:FB03_05900 | -
5,10-methylenetetrahydromethanopterin:glycine hydroxymethyltransferase | H4MPT + L-Serine <=> 5,10-Methylenetetrahydromethanopterin + H2O + Glycine | cytosol | 2.1.2.-, 2.1.2.1 | gez:FE251_12625 | -
RXN-2962 | S-(Hydroxymethyl)glutathione + NAD <=> S-Formylglutathione + NADH + H+ | cytosol | 1.-.-.-, 1.1.1.284 | asg:FB03_03950 | -
S-FORMYLGLUTATHIONE-HYDROLASE-RXN | H2O + S-Formylglutathione <=> GSH + Formate + H+ | cytosol | 3.1.2.12 | kpd:CW740_09620 | -
(2S)-Lactyl-2-Diphospho-5'-Guanosine:7,8-Didemethyl-8-Hydroxy-5-Deazariboflavin Lactylphosphotransferase | 7,8-didemethyl-8-hydroxy-5-deazariboflavin + lactyl-(2)-diphospho-(5')-guanosine => 10-[(2S,3S,4R)-5-{[(1S)-1-carboxylatoethyl phosphonato]oxy}-2,3,4-trihydroxypentyl]-8-hydroxy- 2,4-dioxo-2H,3H,4H,10H-pyrimido[4,5-b]quinolin-3-ide + H+ + GMP | cytosol | 2.7.8.28 | oek:FFI11_000580 | -

Genes: actt:DDD63_04410, asg:FB03_06760, asg:FB03_05900, gez:FE251_12625, asg:FB03_03950, kpd:CW740_09620, oek:FFI11_000580

Subsystem: Methane metabolism